Pathway: Lysine biosynthesis - Thermococcus paralvinellae
KEGG pathway ths00300
Organism: Thermococcus paralvinellae (Prokaryotes > Archaea > Methanobacteriota > Thermococcus)
Projected from a reference pathway through KEGG orthologs, so not all of it need apply to this organism.
Class: Metabolism > Amino acid metabolism

[Lysine biosynthesis, mediated by LysW, 2-aminoadipate => lysine (module M00031, partly present)]
Step 1: L-2-Aminoadipate => LysW-gamma-L-alpha-aminoadipate. L-2-Aminoadipate + alpha-Aminoadipate carrier protein LysW + ATP <=> LysW-gamma-L-alpha-aminoadipate + ADP + Orthophosphate (R09775, EC 6.3.2.43). Catalysed by alpha-aminoadipate-LysW ligase/glutamate-LysW ligase: TES1_0507.
Step 2: LysW-gamma-L-alpha-aminoadipate => LysW-gamma-L-alpha-aminoadipyl 6-phosphate. LysW-gamma-L-alpha-aminoadipate + ATP <=> LysW-gamma-L-alpha-aminoadipyl 6-phosphate + ADP (R09776, EC 2.7.2.17). Catalysed by [amino group carrier protein]-L-2-aminoadipate/L-glutamate 6-kinase: TES1_0509.
Step 3: LysW-gamma-L-alpha-aminoadipyl 6-phosphate => LysW-gamma-L-alpha-aminoadipate 6-semialdehyde. LysW-gamma-L-alpha-aminoadipyl 6-phosphate + NADPH + H+ <=> LysW-gamma-L-alpha-aminoadipate 6-semialdehyde + NADP+ + Orthophosphate (R09777, EC 1.2.1.103). Catalysed by [amino group carrier protein]-6-phospho-L-2-aminoadipate/5-phospho-L-glutamate reductase: TES1_0508.
Step 4: LysW-gamma-L-alpha-aminoadipate 6-semialdehyde => LysW-gamma-L-lysine. LysW-gamma-L-alpha-aminoadipate 6-semialdehyde + L-Glutamate <=> LysW-gamma-L-lysine + 2-Oxoglutarate (R09778, EC 2.6.1.118). Catalysed by [amino-group carrier protein]-gamma-(L-lysyl/L-ornithyl)-L-glutamate aminotransferase: TES1_0510.
Step 5: LysW-gamma-L-lysine => L-Lysine. LysW-gamma-L-lysine + H2O <=> L-Lysine + alpha-Aminoadipate carrier protein LysW (R09779, EC 3.5.1.130). Catalysed by [amino group carrier protein]-lysine/ornithine hydrolase: TES1_0511.

[Further reactions]
- Homoisocitrate <=> 2-Oxoadipate. Homoisocitrate + NAD+ <=> 2-Oxoadipate + CO2 + NADH + H+ (R01934, EC 1.1.1.286). Catalysed by isocitrate--homoisocitrate dehydrogenase: TES1_0505.
- 2-Oxoadipate <=> L-2-Aminoadipate. L-2-Aminoadipate + 2-Oxoglutarate <=> 2-Oxoadipate + L-Glutamate (R01939, EC 2.6.1.39). Catalysed by 2-aminoadipate transaminase: TES1_1177, TES1_0495, TES1_1327.
- L-Aspartate => 4-Phospho-L-aspartate. ATP + L-Aspartate <=> ADP + 4-Phospho-L-aspartate (R00480, EC 2.7.2.4). Catalysed by aspartate kinase: TES1_0251, TES1_0479.
- 4-Phospho-L-aspartate => L-Aspartate 4-semialdehyde. L-Aspartate 4-semialdehyde + Orthophosphate + NADP+ <=> 4-Phospho-L-aspartate + NADPH + H+ (R02291, EC 1.2.1.11). Catalysed by aspartate-semialdehyde dehydrogenase: TES1_0476.
- L-Aspartate 4-semialdehyde => (2S,4S)-4-Hydroxy-2,3,4,5-tetrahydrodipicolinate. L-Aspartate 4-semialdehyde + Pyruvate <=> (2S,4S)-4-Hydroxy-2,3,4,5-tetrahydrodipicolinate + H2O (R10147, EC 4.3.3.7). Catalysed by 4-hydroxy-tetrahydrodipicolinate synthase: TES1_0889, TES1_0622.
- N-Succinyl-LL-2,6-diaminoheptanedioate => LL-2,6-Diaminoheptanedioate. N-Succinyl-LL-2,6-diaminoheptanedioate + H2O <=> Succinate + LL-2,6-Diaminoheptanedioate (R02734, EC 3.5.1.18). Catalysed by succinyl-diaminopimelate desuccinylase: TES1_1667, TES1_0999, TES1_1613, TES1_1569.
- L-Homoserine <=> L-Aspartate 4-semialdehyde. L-Homoserine + NAD+ <=> L-Aspartate 4-semialdehyde + NADH + H+ (R01773, EC 1.1.1.3). Catalysed by homoserine dehydrogenase: TES1_0184.
- L-Homoserine <=> L-Aspartate 4-semialdehyde. L-Homoserine + NADP+ <=> L-Aspartate 4-semialdehyde + NADPH + H+ (R01775, EC 1.1.1.3). Catalysed by homoserine dehydrogenase: TES1_0184.

[Other genes on the map]
- TES1_0506: Lysine biosynthesis protein LysW [K05826]
